Krt84
Organism: Rattus norvegicus (translated from human by orthology)
Evidence: text mining, prediction, high-throughput screens or automatic expansion of pathway diagrams; not curated as such by hand
Identifier: D3ZSY5

Text-mined or predicted regulation:
- Transcription factors without a cited paper, each regulates transcription of Krt84: A0A8I5ZMQ8, Egr1, Esr1, Foxa1 [PAZAR, DoRothEA confidence D]